A pathway in Canis familiaris.

Interactions (the order is not curated; it follows the arrows of the diagram):
1. L-Tryptophan leads to Serotonin (this step inhibits TPH2)
2. Serotonin binds SLC6A4
3. SLC6A4 -- SCAMP2
4. SLC6A4 -- STX1A
5. SLC6A4 -- ITGB3 (PMID 18317590)
6. SLC6A4 -- PPP2CB
7. Citalopram inhibits SLC6A4
8. NOS1 -- SLC6A4 (PMID 17452640)
9. IL1B binds IL1R1
10. SLC5A2 -- SLC6A4 (PMID 16803896)

Also drawn, without a connecting line: MAOA

Genes and proteins (11): SCAMP2, SLC5A2, SLC6A4, ITGB3, IL1B, PPP2CB, STX1A, MAOA, NOS1, TPH2, IL1R1

Metabolites: Serotonin (HMDB0000259), L-Tryptophan (HMDB0000929), Citalopram (HMDB0005038)

Pathway name: Serotonin transporter activity
Organism: Canis familiaris. WikiPathways WP1455.
This pathway was inferred from Homo sapiens pathway WP1455.gpml (WP1455_r126351) with a 100.0% conversion rate.
Classified as: serotonin signaling pathway; neuron

Serotonin is a monoamine neurotransmitter. Biochemically derived from tryptophan, serotonin is primarily found in the gastrointestinal tract (GI tract), blood platelets, and the central nervous system (CNS) of animals, including humans. It is popularly thought to be a contributor to feelings of well-being and happiness. This pathway summarizes the role of the antidepressant-sensitive serotonin (5-HT) transporter SERT (encoded by the SLC6A4 gene).

References:
- Chanrion B et al. (2007) Physical interaction between the serotonin transporter and neuronal nitric oxide synthase underlies reciprocal modulation of their activity. Proc Natl Acad Sci U S A. PMID 17452640
- Carneiro AM et al. (2008) Interactions between integrin alphaIIbbeta3 and the serotonin transporter regulate serotonin transport and platelet aggregation in mice and humans. J Clin Invest. PMID 18317590
- Carneiro AM et al. (2006) Serotonin-, protein kinase C-, and Hic-5-associated redistribution of the platelet serotonin transporter. J Biol Chem. PMID 16803896